A KEGG organism pathway
Organism: Desulfatibacillum aliphaticivorans (Prokaryotes > Bacteria > Thermodesulfobacteriota > Desulfatibacillum)
Derived from the reference map by orthology, which does not show that the pathway is active here.

Genes
  Dalk_2345: outer membrane efflux protein [K12340]
  Dalk_3414: outer membrane efflux protein [K12340]
  Dalk_3730: outer membrane efflux protein [K12340]
  Dalk_4861: outer membrane efflux protein [K12340]
  Dalk_5050: outer membrane efflux protein [K12340]
  Dalk_5145: General secretion pathway protein D [K02453]
  Dalk_5148: PDZ/DHR/GLGF domain-containing protein [K02452]
  Dalk_5157: General secretion pathway protein F [K02455]
  Dalk_5156: General secretion pathway protein G [K02456]
  Dalk_5155: hypothetical protein Dalk_5155 [K02457]
  Dalk_5154: conserved hypothetical protein [K02458]
  Dalk_5153: conserved hypothetical protein [K02459]
  Dalk_5152: Type II secretory pathway component PulK-like protein [K02460]
  Dalk_5151: Putative general secretion pathway protein L [K02461]
  Dalk_5150: hypothetical protein Dalk_5150 [K02462]
  Dalk_5144: general secretory pathway protein E [K02454; EC 7.4.2.8]
  Dalk_1186: protein-export membrane protein SecD [K03072]
  Dalk_1185: protein-export membrane protein SecF [K03074]
  Dalk_1927: preprotein translocase, SecE subunit [K03073]
  Dalk_1353: preprotein translocase, SecG subunit [K03075]
  Dalk_1895: preprotein translocase, SecY subunit [K03076]
  Dalk_1187: preprotein translocase, YajC subunit [K03210]
  Dalk_4133: YidC translocase/secretase [K03217]
  Dalk_0832: preprotein translocase, SecA subunit [K03070; EC 7.4.2.8]
  Dalk_0784: signal recognition particle-docking protein FtsY [K03110]
  Dalk_1598: protein translocase subunit [K03071]
  Dalk_4650: signal recognition particle protein [K03106; EC 3.6.5.4]
  Dalk_1771: Putative twin-arginine translocation protein, TatA/E family subunit [K03116]
  Dalk_4185: Putative Sec-independent protein translocase protein TatB [K03117]
  Dalk_4186: Sec-independent protein translocase protein TatC [K03118]

Name of this pathway: Bacterial secretion system - Desulfatibacillum aliphaticivorans
KEGG pathway dal03070
Class: Environmental Information Processing > Membrane transport

Gram-negative bacteria secrete a wide range of proteins whose functions include biogenesis of organelles, such as pilli and flagella, nutrient acquisition, virulence, and efflux of drugs and other toxins. Six distinct secretion systems have been shown to mediate protein export through the inner and outer membranes of Gram-negative bacteria. These pathways are highly conserved throughout the Gram-negative bacterial species. In Gram-positive bacteria, secreted proteins are commonly translocated across the single membrane by the Sec pathway or the two-arginine (Tat) pathway.
